CDP-diacylglycerol biosynthesis in Nostoc flagelliforme CCNUN1

Class: Phospholipid metabolism. Proteins placed by automatic annotation (unreviewed entries).

Sub-pathway: CDP-diacylglycerol from sn-glycerol 3-phosphate
Step 3 of 3: phosphatidate cytidylyltransferase (EC 2.7.7.41). Genes: COO91_02756 (A0A2K8SN38)
  a 1,2-diacyl-sn-glycero-3-phosphate + CTP + H(+) = a CDP-1,2-diacyl-sn-glycerol + diphosphate [RHEA:16229]
